A KEGG organism pathway
Organism: Budorcas taxicolor (takin) (Eukaryotes > Animals > Mammals > Artiodactyla)
Projected from a reference pathway through KEGG orthologs, so not all of it need apply to this organism.

## Reaction sequence 1
1) trans,trans-Farnesyl diphosphate => Presqualene diphosphate. 2 trans,trans-Farnesyl diphosphate <=> Diphosphate + Presqualene diphosphate (R00702, EC 2.5.1.21). Catalysed by farnesyl-diphosphate farnesyltransferase: FDFT1 (128052198).
2) Presqualene diphosphate => Squalene. Presqualene diphosphate + NADPH + H+ <=> Diphosphate + Squalene + NADP+ (R02872, EC 2.5.1.21). Catalysed by farnesyl-diphosphate farnesyltransferase: FDFT1.
3) Squalene => (S)-2,3-Epoxysqualene. Squalene + Oxygen + [Reduced NADPH---hemoprotein reductase] <=> (S)-2,3-Epoxysqualene + [Oxidized NADPH---hemoprotein reductase] + H2O (R02874, EC 1.14.14.17). Catalysed by squalene monooxygenase: SQLE (128059437).
4) (S)-2,3-Epoxysqualene <=> Lanosterol (R03199, EC 5.4.99.7). Catalysed by lanosterol synthase: LSS (128049621).
5) Lanosterol => 4,4-Dimethyl-5alpha-cholesta-8,14,24-trien-3beta-ol. Lanosterol + 3 [Reduced NADPH---hemoprotein reductase] + 3 Oxygen <=> 4,4-Dimethyl-5alpha-cholesta-8,14,24-trien-3beta-ol + Formate + 3 [Oxidized NADPH---hemoprotein reductase] + 4 H2O (R05640, EC 1.14.14.154). Catalysed by sterol 14alpha-demethylase: 128046414.
6) 4,4-Dimethyl-5alpha-cholesta-8,14,24-trien-3beta-ol => 14-Demethyllanosterol. 14-Demethyllanosterol + NADP+ <=> 4,4-Dimethyl-5alpha-cholesta-8,14,24-trien-3beta-ol + NADPH + H+ (R05639, EC 1.3.1.70). Catalysed by Delta14-sterol reductase: TM7SF2 (128068866); Delta14-sterol reductase (lamin-B receptor): LBR (128061458).
7) 14-Demethyllanosterol => 4alpha-Methylzymosterol-4-carboxylate. 14-Demethyllanosterol + 6 Ferrocytochrome b5 + 3 Oxygen + 6 H+ <=> 4alpha-Methylzymosterol-4-carboxylate + 6 Ferricytochrome b5 + 4 H2O (R07509, EC 1.14.18.9). Catalysed by methylsterol monooxygenase: MSMO1 (128062405).
8) 4alpha-Methylzymosterol-4-carboxylate => 3-Keto-4-methylzymosterol. 4alpha-Methylzymosterol-4-carboxylate + NADP+ <=> 3-Keto-4-methylzymosterol + NADPH + H+ + CO2 (R07494, EC 1.1.1.170). Catalysed by sterol-4alpha-carboxylate 3-dehydrogenase (decarboxylating): NSDHL (128070071).
9) 3-Keto-4-methylzymosterol => 4alpha-Methylzymosterol. 3-Keto-4-methylzymosterol + NADPH + H+ <=> 4alpha-Methylzymosterol + NADP+ (R07495, EC 1.1.1.270). Catalysed by 17beta-estradiol 17-dehydrogenase / 3beta-hydroxysteroid 3-dehydrogenase: HSD17B7 (128045446).
10) 4alpha-Methylzymosterol => 4alpha-Carboxy-5alpha-cholesta-8,24-dien-3beta-ol. 4alpha-Methylzymosterol + 6 Ferrocytochrome b5 + 3 Oxygen + 6 H+ <=> 4alpha-Carboxy-5alpha-cholesta-8,24-dien-3beta-ol + 6 Ferricytochrome b5 + 4 H2O (R12403, EC 1.14.18.9). Catalysed by methylsterol monooxygenase: MSMO1.
11) 4alpha-Carboxy-5alpha-cholesta-8,24-dien-3beta-ol => Zymosterone. 4alpha-Carboxy-5alpha-cholesta-8,24-dien-3beta-ol + NADP+ <=> Zymosterone + NADPH + H+ + CO2 (R12404, EC 1.1.1.170). Catalysed by sterol-4alpha-carboxylate 3-dehydrogenase (decarboxylating): NSDHL.
12) Zymosterone => Zymosterol. Zymosterone + NADPH + H+ <=> Zymosterol + NADP+ (R12405, EC 1.1.1.270). Catalysed by 17beta-estradiol 17-dehydrogenase / 3beta-hydroxysteroid 3-dehydrogenase: HSD17B7.
13) Zymosterol <=> 5alpha-Cholest-8-en-3beta-ol. Zymosterol + NADPH + H+ <=> 5alpha-Cholest-8-en-3beta-ol + NADP+ (R07498, EC 1.3.1.72). Catalysed by Delta24-sterol reductase: DHCR24 (128044497).
14) 5alpha-Cholest-8-en-3beta-ol => Lathosterol. Lathosterol <=> 5alpha-Cholest-8-en-3beta-ol (R03353, EC 5.3.3.5). Catalysed by cholestenol Delta-isomerase: 128046783, 128048838, EBP (128070215), 128071164.
15) Lathosterol => 7-Dehydrocholesterol. Lathosterol + 2 Ferrocytochrome b5 + Oxygen + 2 H+ <=> 7-Dehydrocholesterol + 2 Ferricytochrome b5 + 2 H2O (R07215, EC 1.14.19.20). Catalysed by Delta7-sterol 5-desaturase: 128045497, SC5D (128060473).
16) 7-Dehydrocholesterol => Cholesterol. Cholesterol + NAD+ <=> 7-Dehydrocholesterol + NADH + H+ (R01451, EC 1.3.1.21). Catalysed by 7-dehydrocholesterol reductase: DHCR7 (128068807). Alternatively: Cholesterol + NADP+ <=> 7-Dehydrocholesterol + NADPH + H+ (R01456, EC 1.3.1.21). Catalysed by 7-dehydrocholesterol reductase: DHCR7.

## Reaction sequence 2
1) 7-Dehydrocholesterol => Vitamin D3. 7-Dehydrocholesterol + hn <=> Vitamin D3 (R03311). Non-enzymatic.
2) Vitamin D3 => Calcidiol. Calcidiol + [Oxidized NADPH---hemoprotein reductase] + H2O <=> Vitamin D3 + [Reduced NADPH---hemoprotein reductase] + Oxygen (R03611, EC 1.14.14.24). Catalysed by vitamin D 25-hydroxylase: 128060219.
3) Calcidiol => Calcitriol. Calcidiol + 2 Reduced adrenal ferredoxin + 2 H+ + Oxygen <=> Calcitriol + Oxidized adrenal ferredoxin + H2O (R03610, EC 1.14.15.18). Catalysed by calcidiol 1-monooxygenase (25-hydroxyvitamin D3 1alpha-hydroxylase): 128048747.

## Further reactions
Obtusifoliol => 4alpha-Methyl-5alpha-ergosta-8,14,24(28)-trien-3beta-ol. Obtusifoliol + 3 [Reduced NADPH---hemoprotein reductase] + 3 Oxygen <=> 4alpha-Methyl-5alpha-ergosta-8,14,24(28)-trien-3beta-ol + Formate + 3 [Oxidized NADPH---hemoprotein reductase] + 4 H2O (R05731, EC 1.14.14.154). Catalysed by sterol 14alpha-demethylase: 128046414.
4alpha-Methyl-5alpha-ergosta-8,14,24(28)-trien-3beta-ol => 4alpha-Methylfecosterol. 4alpha-Methyl-5alpha-ergosta-8,14,24(28)-trien-3beta-ol + NADPH + H+ <=> 4alpha-Methylfecosterol + NADP+ (R07483, EC 1.3.1.70). Catalysed by Delta14-sterol reductase: TM7SF2.
4alpha-Methylfecosterol <=> 24-Methylenelophenol (R07484, EC 5.3.3.5). Catalysed by cholestenol Delta-isomerase: 128046783, 128048838, EBP, 128071164.
Delta7-Avenasterol => 5-Dehydroavenasterol. Delta7-Avenasterol + 2 Ferrocytochrome b5 + Oxygen + 2 H+ <=> 5-Dehydroavenasterol + 2 Ferricytochrome b5 + 2 H2O (R07486, EC 1.14.19.20). Catalysed by Delta7-sterol 5-desaturase: 128045497, SC5D.
5-Dehydroavenasterol <=> Isofucosterol (R07487, EC 1.3.1.21). Catalysed by 7-dehydrocholesterol reductase: DHCR7.
Isofucosterol => beta-Sitosterol. Isofucosterol + NADPH + H+ <=> beta-Sitosterol + NADP+ (R07488, EC 1.3.1.-). Catalysed by Delta24-sterol reductase: DHCR24.
Episterol => 5-Dehydroepisterol. Episterol + 2 Ferrocytochrome b5 + Oxygen + 2 H+ <=> 5-Dehydroepisterol + 2 Ferricytochrome b5 + 2 H2O (R07491, EC 1.14.19.20). Catalysed by Delta7-sterol 5-desaturase: 128045497, SC5D.
5-Dehydroepisterol <=> 24-Methylenecholesterol (R07492, EC 1.3.1.21). Catalysed by 7-dehydrocholesterol reductase: DHCR7.
24-Methylenecholesterol => Campesterol. 24-Methylenecholesterol + NADPH + H+ <=> Campesterol + NADP+ (R07493, EC 1.3.1.-). Catalysed by Delta24-sterol reductase: DHCR24.
Episterol => 5,7,24(28)-Ergostatrienol. Episterol + 2 Ferrocytochrome b5 + Oxygen + 2 H+ <=> 5,7,24(28)-Ergostatrienol + 2 Ferricytochrome b5 + 2 H2O (R07505). Catalysed by Delta7-sterol 5-desaturase: 128045497, SC5D.
24-Methylenecholesterol => 24-epi-Campesterol. 24-Methylenecholesterol + NADPH + H+ <=> 24-epi-Campesterol + NADP+ (R11096, EC 1.3.1.-). Catalysed by Delta24-sterol reductase: DHCR24.
Lanosterol <=> 24,25-Dihydrolanosterol. Lanosterol + NADPH + H+ <=> 24,25-Dihydrolanosterol + NADP+ (R03689, EC 1.3.1.72). Catalysed by Delta24-sterol reductase: DHCR24.
Lanosterol => 4,4-Dimethyl-5alpha-cholesta-8,14,24-trien-3beta-ol. Lanosterol + 6 Reduced ferredoxin + 6 H+ + 3 Oxygen <=> 4,4-Dimethyl-5alpha-cholesta-8,14,24-trien-3beta-ol + Formate + 6 Oxidized ferredoxin + 4 H2O (R12323, EC 1.14.15.36). Catalysed by sterol 14alpha-demethylase: 128046414.
14-Demethyllanosterol <=> 4,4-Dimethyl-5alpha-cholesta-8-en-3beta-ol. 14-Demethyllanosterol + NADPH + H+ <=> 4,4-Dimethyl-5alpha-cholesta-8-en-3beta-ol + NADP+ (R07499, EC 1.3.1.72). Catalysed by Delta24-sterol reductase: DHCR24.
Zymosterol <=> 5alpha-Cholesta-7,24-dien-3beta-ol (R04804, EC 5.3.3.5). Catalysed by cholestenol Delta-isomerase: 128046783, 128048838, EBP, 128071164.
7-Dehydrodesmosterol <=> 7-Dehydrocholesterol. 7-Dehydrodesmosterol + NADPH + H+ <=> 7-Dehydrocholesterol + NADP+ (R07507, EC 1.3.1.72). Catalysed by Delta24-sterol reductase: DHCR24.
Lathosterol <=> 5alpha-Cholesta-7,24-dien-3beta-ol. Lathosterol + NADP+ <=> 5alpha-Cholesta-7,24-dien-3beta-ol + NADPH + H+ (R05703, EC 1.3.1.72). Catalysed by Delta24-sterol reductase: DHCR24.
Cholesterol <=> Desmosterol. Cholesterol + NADP+ <=> Desmosterol + H+ + NADPH (R01457, EC 1.3.1.72). Catalysed by Delta24-sterol reductase: DHCR24.
Cholesterol <=> Cholesterol ester. Acyl-CoA + Cholesterol <=> CoA + Cholesterol ester (R01461, EC 2.3.1.26). Catalysed by sterol O-acyltransferase: SOAT2 (128048481), SOAT1 (128061846).
Cholesterol ester => Cholesterol. Cholesterol ester + H2O <=> Cholesterol + Fatty acid (R01462, EC 3.1.1.13). Catalysed by lysosomal acid lipase/cholesteryl ester hydrolase: LIPA (128067788); bile salt-stimulated lipase: CEL (128056801).
Calcidiol => Secalciferol. Calcidiol + 2 Reduced adrenal ferredoxin + 2 H+ + Oxygen <=> Secalciferol + 2 Oxidized adrenal ferredoxin + H2O (R09516, EC 1.14.15.16). Catalysed by vitamin D3 24-hydroxylase: 128058745.
Calcitriol => Calcitetrol. Calcitriol + 2 Reduced adrenal ferredoxin + 2 H+ + Oxygen <=> Calcitetrol + 2 Oxidized adrenal ferredoxin + H2O (R09515, EC 1.14.15.16). Catalysed by vitamin D3 24-hydroxylase: 128058745.

This pathway is Steroid biosynthesis - Budorcas taxicolor (takin).
KEGG pathway btax00100
Class: Metabolism > Lipid metabolism

## Modules complete in this genome
Cholecalciferol biosynthesis (M00103)
Cholesterol biosynthesis, FPP => cholesterol (M00101)
